Propanoate degradation in Kineococcus xinjiangensis

Class: Organic acid metabolism. Proteins placed by automatic annotation (unreviewed entries).

Member: aconitate hydratase (EC 4.2.1.3). Genes: CLV92_10163 (A0A2S6IVJ1)
  citrate = D-threo-isocitrate [RHEA:10336]
Member: methylisocitrate lyase (EC 4.1.3.30). Genes: CLV92_11294 (A0A2S6IFC9), CLV92_107161 (A0A2S6IKD2)
  (2S,3R)-3-hydroxybutane-1,2,3-tricarboxylate = pyruvate + succinate [RHEA:16809]
Member: 3-isopropylmalate dehydratase (EC 4.2.1.33). Genes: leuC (CLV92_101259, A0A2S6IW59)
  (2R,3S)-3-isopropylmalate = (2S)-2-isopropylmalate [RHEA:32287]
